Organism: Aliivibrio wodanis. Proteins placed by automatic annotation (unreviewed entries).

Member: D-glycero-beta-D-manno-heptose-7-phosphate kinase (EC 2.7.1.167); D-glycero-beta-D-manno-heptose 1-phosphate adenylyltransferase (EC 2.7.7.70). Genes: hldE (AWOD_I_0366, A0A090IIT7)
  D-glycero-beta-D-manno-heptose 7-phosphate + ATP = D-glycero-beta-D-manno-heptose 1,7-bisphosphate + ADP + H(+) [RHEA:27473]
  D-glycero-beta-D-manno-heptose 1-phosphate + ATP + H(+) = ADP-D-glycero-beta-D-manno-heptose + diphosphate [RHEA:27465]
Member: 3-deoxy-D-manno-octulosonic acid kinase (EC 2.7.1.166). Genes: wavC (AWOD_I_0133, A0A090IID4)
  an alpha-Kdo-(2->6)-lipid IVA + ATP = a 4-O-phospho-alpha-Kdo-(2->6)-lipid IVA + ADP + H(+) [RHEA:74271]

Pathway: LPS core biosynthesis (bacterial outer membrane biogenesis) in Aliivibrio wodanis.
